Valine, leucine, and isoleucine metabolism in Mycobacterium conspicuum DSM 44136
Subsystem of EMBL GEMs Mycobacterium conspicuum DSM 44136, a genome-scale metabolic model of Mycobacterium conspicuum DSM 44136. It holds 14 reactions and 15 genes.
The model file names no subsystems; reactions are grouped by the subsystem or pathway that their identifiers have in BiGG, VMH, KEGG or MetaCyc, so a group may be only a fragment of its pathway.

reaction | equation | compartment | EC | gene rule | PMID
ACLS: Acetolactate synthase | H+ + 2 Pyruvate => (S)-2-Acetolactate + CO2 | cytosol | 2.2.1.6 | WP_085231866.1 or (WP_085231015.1 and WP_085232197.1) or (WP_085232197.1 and WP_085232198.1) or (WP_085232197.1 and WP_085233485.1) or (WP_085232197.1 and WP_085234790.1) | -
DHAD1: Dihydroxy-acid dehydratase (2,3-dihydroxy-3-methylbutanoate) | (R)-2,3-Dihydroxy-3-methylbutanoate => 3-Methyl-2-oxobutanoate + H2O | cytosol | 4.2.1.9 | WP_085231842.1 or WP_085235369.1 | -
IPPS: 2-isopropylmalate synthase | 3-Methyl-2-oxobutanoate + Acetyl-CoA + H2O => 3-Carboxy-3-hydroxy-4-methylpentanoate + Coenzyme A + H+ | cytosol | 2.3.3.13 | WP_085232649.1 | -
IPPMIb: 2-isopropylmalate hydratase | 2-Isopropylmaleate + H2O <=> 3-Carboxy-3-hydroxy-4-methylpentanoate | cytosol | 4.2.1.33 | WP_085232185.1 and WP_085232186.1 | -
VALTA: Valine transaminase | 2-Oxoglutarate + L-Valine <=> 3-Methyl-2-oxobutanoate + L-Glutamate | cytosol | 2.6.1.6 | WP_085232979.1 | -
ILETA: Isoleucine transaminase | 2-Oxoglutarate + L-Isoleucine <=> (S)-3-Methyl-2-oxopentanoate + L-Glutamate | cytosol | 2.6.1.42 | WP_085232979.1 | -
LEUTA: Leucine transaminase | 2-Oxoglutarate + L-Leucine <=> 4-Methyl-2-oxopentanoate + L-Glutamate | cytosol | 2.6.1.67 | WP_085232979.1 | -
IPMD: 3-isopropylmalate dehydrogenase | 3-Carboxy-2-hydroxy-4-methylpentanoate + Nicotinamide adenine dinucleotide => 3-Carboxy-4-methyl-2-oxopentanoate + H+ + Nicotinamide adenine dinucleotide - reduced | cytosol | 1.1.1.85 | WP_085232191.1 | -
OMCDC: 2-Oxo-4-methyl-3-carboxypentanoate decarboxylation | 3-Carboxy-4-methyl-2-oxopentanoate + H+ => 4-Methyl-2-oxopentanoate + CO2 | cytosol | 1.1.1.85 | none (spontaneous) | -
IPPMIa: 3-isopropylmalate dehydratase | 3-Carboxy-2-hydroxy-4-methylpentanoate <=> 2-Isopropylmaleate + H2O | cytosol | 4.2.1.33 | WP_085232185.1 and WP_085232186.1 | -
THRD_L: L-threonine deaminase | L-Threonine => 2-Oxobutanoate + Ammonium | cytosol | 4.3.1.19 | WP_085235242.1 | -
ACHBS: 2-aceto-2-hydroxybutanoate synthase | 2-Oxobutanoate + H+ + Pyruvate => (S)-2-Aceto-2-hydroxybutanoate + CO2 | cytosol | 2.2.1.6 | WP_085231866.1 | -
KARA2: Ketol-acid reductoisomerase (2-Acetolactate) | (S)-2-Aceto-2-hydroxybutanoate + H+ + Nicotinamide adenine dinucleotide phosphate - reduced <=> (R)-2,3-Dihydroxy-3-methylpentanoate + Nicotinamide adenine dinucleotide phosphate | cytosol | 1.1.1.86 | WP_085232196.1 | -
DHAD2: Dihydroxy-acid dehydratase (2,3-dihydroxy-3-methylpentanoate) | (R)-2,3-Dihydroxy-3-methylpentanoate => (S)-3-Methyl-2-oxopentanoate + H2O | cytosol | 4.2.1.9 | WP_085235369.1 | -